One subsystem of Aspergillus_novoparasiticus_CBS_126849_GCA_009176405.1-O--206.01691262514115 (zoey-rw/soil_microbe_GEMs), a genome-scale metabolic model of Aspergillus novoparasiticus: 8 reactions and 5 genes.
The model file names no subsystems; reactions are grouped by the subsystem or pathway that their identifiers have in BiGG, VMH, KEGG or MetaCyc, so a group may be only a fragment of its pathway.

1. 5-methyltetrahydrofolate:NAD+ oxidoreductase (1.5.1.20)
   5-methyltetrahydrofolate(2-) + NAD(1-) <-> H+ + (6R)-5,10-methylenetetrahydrofolate(2-) + NADH(2-)  (cytosol)
   Genes: KAB8219676.1

2. 5.10-methylenetetrahydrofolate:NAD+ oxidoreductase (1.5.1.15)
   (6R)-5,10-methylenetetrahydrofolate(2-) + NAD(1-) <-> (6R)-5,10-methenyltetrahydrofolate + NADH(2-)  (cytosol)
   Genes: KAB8219172.1

3. (2.1.2.2)
   N(1)-(5-phospho-D-ribosyl)glycinamide(1-) + water + (6R)-5,10-methenyltetrahydrofolate <-> N(2)-formyl-N(1)-(5-phospho-D-ribosyl)glycinamide(2-) + 2 H+ + (6S)-5,6,7,8-tetrahydrofolate  (cytosol)
   Genes: KAB8222152.1

4. 5.6.7.8-tetrahydrofolate:NAD+ oxidoreductase (1.5.1.3)
   NAD(1-) + (6S)-5,6,7,8-tetrahydrofolate <-> dihydrofolate(2-) + H+ + NADH(2-)  (cytosol)
   Genes: KAB8217901.1

5. 5.10-Methenyltetrahydrofolate 5-hydrolase (decyclizing) (3.5.4.9)
   10-formyltetrahydrofolate(2-) + H+ <-> water + (6R)-5,10-methenyltetrahydrofolate  (cytosol)
   Genes: KAB8220480.1

6. dihydrofolate:NAD+ oxidoreductase (1.5.1.3)
   dihydrofolate(2-) + NAD(1-) <-> folate(2-) + H+ + NADH(2-)  (mitochondrion)
   Genes: KAB8217901.1

7. 5.10-Methenyltetrahydrofolate 5-hydrolase (decyclizing) (3.5.4.9)
   10-formyltetrahydrofolate(2-) + H+ <-> water + (6R)-5,10-methenyltetrahydrofolate  (mitochondrion)
   Genes: KAB8220480.1

8. 5.10-methylenetetrahydrofolate:NADP+ oxidoreductase (1.5.1.5)
   (6R)-5,10-methenyltetrahydrofolate + NADPH(4-) -> (6R)-5,10-methylenetetrahydrofolate(2-) + NADP(3-)  (mitochondrion)
   Genes: KAB8220480.1

Genes: KAB8219172.1, KAB8219676.1, KAB8217901.1, KAB8220480.1, KAB8222152.1

Subsystem: One carbon pool by folate